AGORA2 Ethanoligenens harbinense YUAN 3: Vitamin B12 metabolism
Organism: Ethanoligenens harbinense YUAN 3
7 reactions and 2 genes.

1. Cobinamide adenyltransferase, EC 2.5.1.17
   ATP + Cobinamide + H+ ⇌ Adenosyl cobinamide + triphosphate(5-)  (cytosol)
   Genes: ETHHA_RS09850

2. Adenosyl cobinamide kinase, EC 2.7.1.156
   Adenosyl cobinamide + ATP → Adenosyl cobinamide phosphate + ADP + H+  (cytosol)

3. Adenosyl cobinamide phosphate guanyltransferase, EC 2.7.1.156
   Adenosyl cobinamide phosphate + GTP + H+ → Adenosine-GDP-cobinamide + Diphosphate  (cytosol)

4. Adenosylcobalamin 5-phosphate synthase, EC 3.1.3.73
   Adenosine-GDP-cobinamide + N1-(alpha-D-ribosyl)-5,6-dimethylbenzimidazole → Adenosylcobalamin + GMP + H+  (cytosol)

5. Oxygen Independent coproporphyrinogen-III oxidase, EC 1.3.99.22
   2 S-Adenosyl-L-methionine + Coproporphyrinogen III → 2 CO2 + 2 5-Deoxyadenosine + 2 L-methionine + Protoporphyrinogen IX  (cytosol)

6. cob(I)yrinic acid a,c-diamide adenosyltransferase, EC 2.5.1.17
   ATP + Cob(I)yrinate a,c diamide + H+ → Adenosyl cobyrinate diamide + triphosphate(5-)  (cytosol)
   Genes: ETHHA_RS09850

7. alpha-ribazole 5-phosphate phosphatase, EC 3.1.3.-
   N1-(5-Phospho-alpha-D-ribosyl)-5,6-dimethylbenzimidazole + H2O → phosphate + N1-(alpha-D-ribosyl)-5,6-dimethylbenzimidazole  (cytosol)
   Genes: ETHHA_RS01035

Genes: ETHHA_RS09850, ETHHA_RS01035